Organism: Solanum lycopersicum
Source: MapMan bin assignment (PLAZA 5.0)

Genes assigned to this bin (1):
- LOC101255548 (uncharacterized LOC101255548)

MapMan bin: Protein biosynthesis > translation initiation > Pre-Initiation Complex (PIC) module > eIF3 mRNA-to-PIC binding complex > component eIF3m
Identifier: 17.4.1.3.13
Parent bin: Protein biosynthesis > translation initiation > Pre-Initiation Complex (PIC) module > eIF3 mRNA-to-PIC binding complex
